Organism: Thalassarche chlororhynchos. Proteins placed by automatic annotation (unreviewed entries).

Sub-pathway: D-glyceraldehyde 3-phosphate and glycerone phosphate from D-glucose
Step 1 of 4: hexokinase (EC 2.7.1.1); glucokinase (EC 2.7.1.2). Genes: Hk1_0 (THACHL_R05000, A0A7L3J0H5), Hk1_1 (THACHL_R05002, A0A7L3J0X0), Hk2 (THACHL_R00306, A0A7L3JG84)
  D-glucose + ATP = D-glucose 6-phosphate + ADP + H(+) [RHEA:17825]
  a D-hexose + ATP = a D-hexose 6-phosphate + ADP + H(+) [RHEA:22740]
  D-fructose + ATP = D-fructose 6-phosphate + ADP + H(+) [RHEA:16125]
Step 1 of 4: hexokinase (EC 2.7.1.1); glucokinase (EC 2.7.1.2); mannokinase (EC 2.7.1.7). Genes: Gck (THACHL_R10515, A0A7L3JKR2)
  D-glucose + ATP = D-glucose 6-phosphate + ADP + H(+) [RHEA:17825]
  a D-hexose + ATP = a D-hexose 6-phosphate + ADP + H(+) [RHEA:22740]
  D-fructose + ATP = D-fructose 6-phosphate + ADP + H(+) [RHEA:16125]
  D-mannose + ATP = D-mannose 6-phosphate + ADP + H(+) [RHEA:11028]
Step 3 of 4: 6-phosphofructokinase (EC 2.7.1.11). Genes: Pfkl_1 (THACHL_R00231, A0A7L3IW81), Pfkl_0 (THACHL_R00229, A0A7L3IX72), Pfkp (THACHL_R06086, A0A7L3JET9), Pfkm_1 (THACHL_R06452, A0A7L3JIM5), Pfkm_0 (THACHL_R06451, A0A7L3JJ86)
  beta-D-fructose 6-phosphate + ATP = beta-D-fructose 1,6-bisphosphate + ADP + H(+) [RHEA:16109]
Step 4 of 4: fructose-bisphosphate aldolase (EC 4.1.2.13). Genes: Aldoc (THACHL_R00379, A0A7L3J6Q7), Aldob (THACHL_R07658, A0A7L3JP37)
  beta-D-fructose 1,6-bisphosphate = D-glyceraldehyde 3-phosphate + dihydroxyacetone phosphate [RHEA:14729]

Sub-pathway: D-glyceraldehyde 3-phosphate from glycerone phosphate
Step 1 of 1: triose-phosphate isomerase (EC 5.3.1.1); methylglyoxal synthase (EC 4.2.3.3). Genes: Tpi1 (THACHL_R02506, A0A7L3JAX7)
  D-glyceraldehyde 3-phosphate = dihydroxyacetone phosphate [RHEA:18585]
  dihydroxyacetone phosphate = methylglyoxal + phosphate [RHEA:17937]

Sub-pathway: pyruvate from D-glyceraldehyde 3-phosphate
Step 1 of 5: glyceraldehyde-3-phosphate dehydrogenase (phosphorylating) (EC 1.2.1.12); glyceraldehyde-3-phosphate dehydrogenase (NAD(P)(+)) (phosphorylating) (EC 1.2.1.59). Genes: Gapdh (THACHL_R04633, A0A7L3JC80)
  D-glyceraldehyde 3-phosphate + phosphate + NAD(+) = (2R)-3-phospho-glyceroyl phosphate + NADH + H(+) [RHEA:10300]
  S-nitroso-L-cysteinyl-[GAPDH] + L-cysteinyl-[protein] = L-cysteinyl-[GAPDH] + S-nitroso-L-cysteinyl-[protein] [RHEA:66684]
Step 2 of 5: phosphoglycerate kinase (EC 2.7.2.3). Genes: Pgk (THACHL_R07570, A0A7L3JRB2)
  (2R)-3-phosphoglycerate + ATP = (2R)-3-phospho-glyceroyl phosphate + ADP [RHEA:14801]
Step 4 of 5: phosphopyruvate hydratase (EC 4.2.1.11). Genes: Eno1 (THACHL_R11516, A0A7L3JLI4)
  (2R)-2-phosphoglycerate = phosphoenolpyruvate + H2O [RHEA:10164]
Step 5 of 5: pyruvate kinase (EC 2.7.1.40). Genes: Pkm (THACHL_R01768, A0A7L3JTD9)
  pyruvate + ATP = phosphoenolpyruvate + ADP + H(+) [RHEA:18157]

Not placed at a step:
Other members. Genes: Eno2 (THACHL_R09026, A0A7L3J3K8), Aldoa (THACHL_R13076, A0A7L3JGN6)

Pathway: glycolysis (carbohydrate degradation) in Thalassarche chlororhynchos.
